Organism: Fragaria vesca
Source: MapMan bin assignment (PLAZA 5.0)

Genes assigned to this bin (1):
- FvH4_6g16070

MapMan bin: Cellular respiration > tricarboxylic acid cycle > isocitrate dehydrogenase heterodimer > catalytic component
Identifier: 2.3.3.1
Parent bin: Cellular respiration > tricarboxylic acid cycle > isocitrate dehydrogenase heterodimer
